Aminosugar metabolism in Bifidobacterium angulatum GT102
Subsystem of AGORA2 Bifidobacterium angulatum GT102, a genome-scale metabolic model of Bifidobacterium angulatum GT102, version 2.01. It holds 9 reactions and 9 genes.

- N,N-diacetylchitobiose + Water <=> 2 N-acetyl-D-glucosamine in the cytosol. Hexosaminidase (EC 3.2.1.52), encoded by Bifidobacterium_angulatum_GT102__.RAST.CDS.1581. MetaNetX MNXR5635.
- N-acetyl-D-glucosamine <=> N-acetyl-D-mannosamine in the cytosol. N-Acetylglucosamine 2-Epimerase (EC 5.1.3.8), encoded by Bifidobacterium_angulatum_GT102__.RAST.CDS.245. KEGG R01207; MetaNetX MNXR95247.
- D-Fructose 6-phosphate + L-glutamine => D-Glucosamine 6-phosphate + L-glutamate in the cytosol. Glutamine-Fructose-6-Phosphate Transaminase (EC 2.6.1.16), encoded by Bifidobacterium_angulatum_GT102__.RAST.CDS.879. MetaNetX MNXR100107.
- N-Acetyl-D-glucosamine 1-phosphate + proton + UTP => Diphosphate + UDP-N-acetyl-alpha-D-glucosamine(2-) in the cytosol. UDP-N-Acetylglucosamine Diphosphorylase (EC 2.7.7.23), encoded by Bifidobacterium_angulatum_GT102__.RAST.CDS.1469 and Bifidobacterium_angulatum_GT102__.RAST.CDS.1469. MetaNetX MNXR105033.
- UDP-N-acetyl-alpha-D-glucosamine(2-) <=> UDP-N-acetyl-D-mannosamine in the cytosol. UDP-N-acetylglucosamine 2-epimerase (EC 5.1.3.14), no gene assigned. MetaNetX MNXR55976.
- UDP-N-acetyl-D-mannosamine + Undecaprenyl diphospho N-acetyl-glucosamine <=> N-Acetyl-beta-D-mannosaminyl-1,4-N-acetyl-D- glucosaminyldiphosphoundecaprenol + proton + UDP in the cytosol. beta-1,4-N-acetylmannosaminyltransferase (EC 2.4.1.187), no gene assigned. MetaNetX MNXR71097.
- UDP-N-acetyl-alpha-D-glucosamine(2-) <=> UDP-N-acetyl-D-galactosamine(2-) in the cytosol. UDP-N-Acetylglucosamine 4-Epimerase (EC 5.1.3.7), encoded by Bifidobacterium_angulatum_GT102__.RAST.CDS.474 or Bifidobacterium_angulatum_GT102__.RAST.CDS.1541 or Bifidobacterium_angulatum_GT102__.RAST.CDS.1550. MetaNetX MNXR55978.
- Phosphoenolpyruvate + UDP-N-acetyl-alpha-D-glucosamine(2-) <=> hydrogenphosphate + UDP-N-acetyl-3-O-(1-carboxyvinyl)-D-glucosamine in the cytosol. UDP-N-acetylglucosamine 1-carboxyvinyltransferase (EC 2.5.1.7), encoded by Bifidobacterium_angulatum_GT102__.RAST.CDS.593. MetaNetX MNXR55980.
- UDP-D-galactose(2-) => UDP-D-galacto-1,4-furanose in the cytosol. UDPgalactopyranose mutase (EC 5.4.99.9), encoded by Bifidobacterium_angulatum_GT102__.RAST.CDS.183. MetaNetX MNXR55999.